A KEGG organism pathway
Organism: Trichechus manatus latirostris (Florida manatee) (Eukaryotes > Animals > Mammals > other Eutheria)
Projected from a reference pathway through KEGG orthologs, so not all of it need apply to this organism.

Genes
  DPP4 (101340446): dipeptidyl-peptidase 4 [K01278; EC 3.4.14.5]
  EGFR (101356822): epidermal growth factor receptor [K04361; EC 2.7.10.1]
  CLDN3 (101340309): claudin-3 [K06087]
  CLDN4 (101340566): claudin-4 [K06087]
  CLDN23 (101341174): claudin-23 [K06087]
  CLDN15 (101342536): claudin-15 [K06087]
  CLDN5 (101346027): LOW QUALITY PROTEIN: claudin-5 [K06087]
  CLDN2 (101346063): claudin-2 [K06087]
  CLDN19 (101347064): claudin-19 isoform X1 [K06087]
  CLDN20 (101347717): claudin-20 [K06087]
  101348240: claudin-8 [K06087]
  CLDN16 (101348780): LOW QUALITY PROTEIN: claudin-16 [K06087]
  CLDN1 (101349039): claudin-1 [K06087]
  CLDN10 (101349513): claudin-10 isoform X1 [K06087]
  CLDN25 (101352970): LOW QUALITY PROTEIN: putative claudin-25 [K06087]
  CLDN12 (101354352): claudin-12 [K06087]
  CLDN11 (101355465): claudin-11 [K06087]
  CLDN18 (101356055): claudin-18 [K06087]
  CLDN24 (101356848): putative claudin-24 [K06087]
  101357857: claudin-22 [K06087]
  CLDN7 (101358927): claudin-7 [K06087]
  CLDN14 (101360113): claudin-14 [K06087]
  CLDN9 (101361504): claudin-9 [K06087]
  CLDN6 (101361759): claudin-6 [K06087]
  OCLN (101344856): occludin [K06088]
  HSPG2 (101349957): basement membrane-specific heparan sulfate proteoglycan core protein [K06255]
  CD9 (101349578): CD9 antigen [K06460]
  CD63 (101358765): CD63 antigen [K06497]
  CD81 (101358198): CD81 antigen [K06508]
  LAMP2 (101343706): lysosome-associated membrane glycoprotein 2 isoform X1 [K06528]
  LAMP1 (101344056): lysosome-associated membrane glycoprotein 1 isoform X1 [K06528]
  EPCAM (101354727): epithelial cell adhesion molecule [K06737]
  TSG101 (101341195): tumor susceptibility gene 101 protein isoform X3 [K12183]
  CHMP4A (101346972): LOW QUALITY PROTEIN: charged multivesicular body protein 4a [K12194]
  CHMP4B (101358115): charged multivesicular body protein 4b [K12194]
  VPS4B (101347681): vacuolar protein sorting-associated protein 4B isoform X1 [K12196]
  VPS4A (101348888): vacuolar protein sorting-associated protein 4A isoform X3 [K12196]
  101345210: charged multivesicular body protein 1b-2 [K12197]
  CHMP1B (101346600): charged multivesicular body protein 1b [K12197]
  CHMP1A (101349375): charged multivesicular body protein 1a isoform X1 [K12197]
  PDCD6IP (101348599): programmed cell death 6-interacting protein isoform X1 [K12200]
  LDLR (101342003): low-density lipoprotein receptor [K12473]
  SCARB1 (101343540): scavenger receptor class B member 1 [K13885]
  SLC10A1 (101341203): sodium\/bile acid cotransporter [K14341]
  CHMP7 (101340572): charged multivesicular body protein 7 [K15053]
  101357923: IST1 homolog isoform X2 [K19476]
  TGOLN2 (101346536): trans-Golgi network integral membrane protein 2 isoform X1 [K27870]

Name of this pathway: Virion - Hepatitis viruses - Trichechus manatus latirostris (Florida manatee)
KEGG pathway tmu03272
Class: Genetic Information Processing > Information processing in viruses
